Organism: Cryomorpha ignava. Proteins placed by automatic annotation (unreviewed entries).

Sub-pathway: malonyl-CoA from acetyl-CoA
Step 1 of 1: biotin carboxylase (EC 6.3.4.14). Genes: accC (G3O08_13650, A0A7K3WS90)
  N(6)-biotinyl-L-lysyl-[protein] + hydrogencarbonate + ATP = N(6)-carboxybiotinyl-L-lysyl-[protein] + ADP + phosphate + H(+) [RHEA:13501]
Step 1 of 1: acetyl-CoA carboxytransferase (EC 2.1.3.15). Genes: accA (G3O08_04365, A0A7K3WM59), accD (G3O08_07575, A0A7K3WNX1)
  N(6)-carboxybiotinyl-L-lysyl-[protein] + acetyl-CoA = N(6)-biotinyl-L-lysyl-[protein] + malonyl-CoA [RHEA:54728]

Pathway: malonyl-CoA biosynthesis (lipid metabolism) in Cryomorpha ignava.
